One subsystem of AGORA2 Bacillus licheniformis ERR2221106, a genome-scale metabolic model of Bacillus licheniformis ERR2221106, version 2.01: 6 reactions and 4 genes.

reaction | equation | compartment | EC | gene rule | PMID
Oxaloacetate Decarboxylase | H+ + Oxaloacetate => CO2 + Pyruvate | cytosol | 1.1.1.38, 1.1.1.40, 4.1.1.-, 4.1.1.3 | ERR2221106.contigs.RAST.CDS.2823 | -
Propanoate:CoA ligase (AMP-forming) irreversible | ATP + H+ + Propionate => Propinol adenylate + Diphosphate | cytosol | - | ERR2221106.contigs.RAST.CDS.4412 | -
Propinol Adenylate:Coa Ligase (AMP-Forming) Ec:6.2.1.17 Ec:6.2.1.1 | Propinol adenylate + CoA <=> AMP + H+ + Propanoyl-CoA | cytosol | 6.2.1.17 | ERR2221106.contigs.RAST.CDS.4412 | -
ATP:(R)-Glycerate 3-Phosphotransferase Ec:2.7.1.31 | ATP + D-glycerate => 3-Phospho-D-glycerate + ADP + H+ | cytosol | 2.7.1.31 | ERR2221106.contigs.RAST.CDS.15 | -
Isocitrate:NADP+ Oxidoreductase (Decarboxylating) Ec:1.1.1.42 | Isocitrate + NADP+ <=> oxalatosuccinate(3-) + H+ + NADPH | cytosol | 1.1.1.42 | ERR2221106.contigs.RAST.CDS.4355 | -
Oxalosuccinate:NADP+ Oxidoreductase (Decarboxylating) Ec:1.1.1.42 | oxalatosuccinate(3-) + H+ => 2-Oxoglutarate + CO2 | cytosol | 1.1.1.42 | ERR2221106.contigs.RAST.CDS.4355 | -

Genes: ERR2221106.contigs.RAST.CDS.2823, ERR2221106.contigs.RAST.CDS.4355, ERR2221106.contigs.RAST.CDS.4412, ERR2221106.contigs.RAST.CDS.15

Subsystem: Unassigned